# Intracellular Signalling Through Adenosine Receptor A2b and Adenosine (SMP0108130, PW109171)

Organism: Mus musculus
Category: Protein Pathway / Kinase Signaling; Gene Regulatory; Cellular Response

## Summary
Adenosine is thought to play a role in the pathophysiology of asthma. Stimulation of A2B can induce production of interleukin-8 mast cells. The adenosine receptor A2b activates G(s) proteins which lead to the activation of adenylyl cyclase which produces the secondary messenger cAMP. cAMP activates PKA (protein kinase A) which phosphorylates down stream effectors that lead to a specific cellular response. This occurs though activation of the MAPK/ERK signaling cascade.

## Proteins
Cyclic AMP-responsive element-binding protein 1 (Creb1, Q01147); Rap guanine nucleotide exchange factor 3 (Rapgef3, Q8R1R1); Ras-related protein Rap-1A (Rap1a, P62835); Dual specificity mitogen-activated protein kinase kinase 7 (Map2k7, Q9R1Z6); Mitogen-activated protein kinase 10 (Mapk10, Q9R0U6); Transcription factor AP-1 (Jun, P05627); Guanine nucleotide-binding protein G(s) subunit alpha isoforms short (Gnas, Q9Z1R7); Serine/threonine-protein kinase PAK 1 (Pak1, O88643); Dual specificity mitogen-activated protein kinase kinase 6 (Map2k6, P70236); Guanine nucleotide-binding protein G(I)/G(S)/G(T) subunit beta-1 (Gnb1, P62874); Mitogen-activated protein kinase 11 (Mapk11, Q569F1); Cyclic AMP-dependent transcription factor ATF-2 (Atf2, Q64091); Partitioning defective 6 homolog alpha (Pard6a, Q6P8R2); Bcl2-associated agonist of cell death (Bad, Q61337); Protein kinase C zeta type (Prkcz, A2AD76); cAMP-dependent protein kinase catalytic subunit beta (Prkacb, Q3UTH5); Ribosomal protein S6 kinase alpha-1 (Rps6ka1, P18653); Mitogen-activated protein kinase 1 (Mapk1, Q3V1U6); ETS domain-containing protein Elk-1 (Elk1, Q3V1M9); Rap guanine nucleotide exchange factor 2 (Rapgef2, E9QMD0); Rho guanine nucleotide exchange factor 7 (Arhgef7, Q9ES27); Cell division control protein 42 homolog (Cdc42, Q8BQ51); Mitogen-activated protein kinase kinase kinase 4 (Map3k4, Q6PDG6); Mitogen-activated protein kinase kinase kinase 1 (Map3k1, Q9R256); Inhibitor of nuclear factor kappa-B kinase subunit beta (Ikbkb, Q9R1J6); Adenylate cyclase type 2 (Adcy2, Q80TL1); Inhibitor of nuclear factor kappa-B kinase subunit alpha (Chuk, Q9D2X3); Nuclear factor NF-kappa-B p100 subunit (Nfkb2, Q9WTK5); Guanine nucleotide-binding protein G(T) subunit gamma-T1 (Gngt1, Q9CR01); NF-kappa-B inhibitor alpha (Nfkbia, Q80ZX5); Nuclear factor NF-kappa-B p105 subunit (Nfkb1, Q8C712); Adenosine receptor A2b (Adora2b, Q8BXI2); Dual specificity mitogen-activated protein kinase kinase 2 (Map2k2, Q9D7B0); Serine/threonine-protein kinase B-raf (Braf, Q3USE9); STE20-like serine/threonine-protein kinase (Slk, O54988); Striated muscle-specific serine/threonine-protein kinase (Speg, Q62407); Ras-related protein Rab-36 (Rab36, Q8CAM5); Phosphatidylinositol 3-kinase catalytic subunit type 3 (Pik3c3, Q6PF93)

## Metabolites
Adenosine; Adenosine triphosphate; Guanosine diphosphate; Guanosine triphosphate; PIP2(16:0/16:0); PIP3(16:0/16:0); Phosphate; Pyrophosphate; cAMP

## Steps
1. Transport: Nuclear factor NF-kappa-B p105 subunit (Nfkb1) [Cytosol] + Nuclear factor NF-kappa-B p100 subunit (Nfkb2) [Cytosol] => Nuclear factor NF-kappa-B p100 subunit (Nfkb2) [Nucleus] + Nuclear factor NF-kappa-B p105 subunit (Nfkb1) [Nucleus]
2. Nuclear factor NF-kappa-B p105 subunit (Nfkb1) + NF-kappa-B inhibitor alpha (Nfkbia) + Nuclear factor NF-kappa-B p100 subunit (Nfkb2) => Nuclear factor NF-kappa-B p105 subunit (Nfkb1) + NF-kappa-B inhibitor alpha (Nfkbia) + Nuclear factor NF-kappa-B p100 subunit (Nfkb2) (the change is not specified); spontaneous; in Cytosol
3. NF-kappa-B inhibitor alpha (Nfkbia) => Phosphate + NF-kappa-B inhibitor alpha (Nfkbia); catalysed by Inhibitor of nuclear factor kappa-B kinase subunit beta (Ikbkb), Inhibitor of nuclear factor kappa-B kinase subunit alpha (Chuk); EC 2.7.11.10; in Cytosol
4. Transport: Adenosine [Extracellular Space] => Adenosine [Cytosol]; transporter: Adenosine receptor A2b (Adora2b)
5. Dual specificity mitogen-activated protein kinase kinase 2 (Map2k2) => Phosphate + Dual specificity mitogen-activated protein kinase kinase 2 (Map2k2); catalysed by Serine/threonine-protein kinase B-raf (Braf), Ras-related protein Rap-1A (Rap1a); in Cytosol
6. Cyclic AMP-responsive element-binding protein 1 (Creb1) => Cyclic AMP-responsive element-binding protein 1 (Creb1) + Phosphate; catalysed by cAMP-dependent protein kinase catalytic subunit beta (Prkacb); EC 2.7.11.11; in Nucleus
7. Dual specificity mitogen-activated protein kinase kinase 6 (Map2k6) => Phosphate + Dual specificity mitogen-activated protein kinase kinase 6 (Map2k6); catalysed by Cell division control protein 42 homolog (Cdc42), Serine/threonine-protein kinase PAK 1 (Pak1); in Cytosol
8. Mitogen-activated protein kinase 11 (Mapk11) => Phosphate + Mitogen-activated protein kinase 11 (Mapk11); catalysed by Dual specificity mitogen-activated protein kinase kinase 6 (Map2k6); EC 2.7.12.2; in Cytosol
9. Cyclic AMP-dependent transcription factor ATF-2 (Atf2) => Phosphate + Cyclic AMP-dependent transcription factor ATF-2 (Atf2); catalysed by Mitogen-activated protein kinase 11 (Mapk11); EC 2.7.11.24; in Nucleus
10. Mitogen-activated protein kinase kinase kinase 4 (Map3k4) + Cell division control protein 42 homolog (Cdc42) => Mitogen-activated protein kinase kinase kinase 4 (Map3k4) + Cell division control protein 42 homolog (Cdc42) (the change is not specified); spontaneous; in Cytosol
11. Serine/threonine-protein kinase PAK 1 (Pak1) + Cell division control protein 42 homolog (Cdc42) => Serine/threonine-protein kinase PAK 1 (Pak1) + Cell division control protein 42 homolog (Cdc42) (the change is not specified); in Cytosol
12. Cell division control protein 42 homolog (Cdc42) + Guanosine triphosphate => Guanosine diphosphate + Cell division control protein 42 homolog (Cdc42); catalysed by Rho guanine nucleotide exchange factor 7 (Arhgef7); in Cytosol
13. Protein kinase C zeta type (Prkcz) + Cell division control protein 42 homolog (Cdc42) + Partitioning defective 6 homolog alpha (Pard6a) => Protein kinase C zeta type (Prkcz) + Cell division control protein 42 homolog (Cdc42) + Partitioning defective 6 homolog alpha (Pard6a) (the change is not specified); in Cytosol
14. Mitogen-activated protein kinase kinase kinase 1 (Map3k1) => Phosphate + Mitogen-activated protein kinase kinase kinase 1 (Map3k1); catalysed by Cell division control protein 42 homolog (Cdc42), Mitogen-activated protein kinase kinase kinase 4 (Map3k4); in Cytosol
15. Dual specificity mitogen-activated protein kinase kinase 7 (Map2k7) => Phosphate + Dual specificity mitogen-activated protein kinase kinase 7 (Map2k7); catalysed by Mitogen-activated protein kinase kinase kinase 1 (Map3k1); EC 2.7.11.25; in Cytosol
16. Mitogen-activated protein kinase 10 (Mapk10) => Phosphate + Mitogen-activated protein kinase 10 (Mapk10); catalysed by Dual specificity mitogen-activated protein kinase kinase 7 (Map2k7); EC 2.7.12.2; in Cytosol
17. Transcription factor AP-1 (Jun) => Phosphate + Transcription factor AP-1 (Jun); catalysed by Mitogen-activated protein kinase 10 (Mapk10); EC 2.7.11.24; in Cytosol
18. Guanosine triphosphate + Ras-related protein Rab-36 (Rab36) => Guanosine diphosphate + Ras-related protein Rab-36 (Rab36); catalysed by Rap guanine nucleotide exchange factor 2 (Rapgef2); in Cell Membrane
19. Phosphatidylinositol 3-kinase catalytic subunit type 3 (Pik3c3) + Ras-related protein Rab-36 (Rab36) => Phosphatidylinositol 3-kinase catalytic subunit type 3 (Pik3c3) + Ras-related protein Rab-36 (Rab36) (the change is not specified); in Cell Membrane
20. Rho guanine nucleotide exchange factor 7 (Arhgef7) => Rho guanine nucleotide exchange factor 7 (Arhgef7) (the change is not specified); in Cytosol
21. Mitogen-activated protein kinase 1 (Mapk1) => Phosphate + Mitogen-activated protein kinase 1 (Mapk1); catalysed by Dual specificity mitogen-activated protein kinase kinase 2 (Map2k2); EC 2.7.12.2; in Cytosol
22. ETS domain-containing protein Elk-1 (Elk1) => Phosphate + ETS domain-containing protein Elk-1 (Elk1); catalysed by Mitogen-activated protein kinase 1 (Mapk1); EC 2.7.11.24; in Cytosol
23. Ribosomal protein S6 kinase alpha-1 (Rps6ka1) => Phosphate + Ribosomal protein S6 kinase alpha-1 (Rps6ka1); catalysed by Protein kinase C zeta type (Prkcz), Cell division control protein 42 homolog (Cdc42), Partitioning defective 6 homolog alpha (Pard6a); EC 2.7.11.13; in Cytosol
24. Bcl2-associated agonist of cell death (Bad) => Phosphate + Bcl2-associated agonist of cell death (Bad); catalysed by Ribosomal protein S6 kinase alpha-1 (Rps6ka1); EC 2.7.11.1; in Cytosol
25. Inhibitor of nuclear factor kappa-B kinase subunit beta (Ikbkb) + Inhibitor of nuclear factor kappa-B kinase subunit alpha (Chuk) => Inhibitor of nuclear factor kappa-B kinase subunit beta (Ikbkb) + Phosphate + Inhibitor of nuclear factor kappa-B kinase subunit alpha (Chuk); catalysed by Striated muscle-specific serine/threonine-protein kinase (Speg); EC 2.7.11.1; in Cell Membrane
26. Adenosine triphosphate => Pyrophosphate + cAMP; catalysed by Adenylate cyclase type 2 (Adcy2); EC 4.6.1.1; in Cytosol
27. cAMP => cAMP-dependent protein kinase catalytic subunit beta (Prkacb) + cAMP; catalysed by cAMP-dependent protein kinase catalytic subunit beta (Prkacb); EC 2.7.11.11; in Cytosol
28. Ras-related protein Rap-1A (Rap1a) + Rap guanine nucleotide exchange factor 3 (Rapgef3) + cAMP + Guanosine triphosphate => Ras-related protein Rap-1A (Rap1a) + Guanosine diphosphate; catalysed by Rap guanine nucleotide exchange factor 3 (Rapgef3); in Cytosol
29. Rap guanine nucleotide exchange factor 2 (Rapgef2) + cAMP => Rap guanine nucleotide exchange factor 2 (Rapgef2); spontaneous; in Cytosol
30. PIP2(16:0/16:0) => PIP3(16:0/16:0); catalysed by Ras-related protein Rab-36 (Rab36), Phosphatidylinositol 3-kinase catalytic subunit type 3 (Pik3c3); in Cell Membrane
31. PIP3(16:0/16:0) => PIP3(16:0/16:0) (the change is not specified); in Cytosol
32. STE20-like serine/threonine-protein kinase (Slk) + PIP3(16:0/16:0) => STE20-like serine/threonine-protein kinase (Slk) + PIP3(16:0/16:0) (the change is not specified); in Cell Membrane
33. Striated muscle-specific serine/threonine-protein kinase (Speg) + PIP3(16:0/16:0) => Striated muscle-specific serine/threonine-protein kinase (Speg) + PIP3(16:0/16:0) (the change is not specified); spontaneous; in Cell Membrane
34. Striated muscle-specific serine/threonine-protein kinase (Speg) + PIP3(16:0/16:0) => Phosphate + Striated muscle-specific serine/threonine-protein kinase (Speg) + PIP3(16:0/16:0); catalysed by STE20-like serine/threonine-protein kinase (Slk); EC 2.7.11.1; in Cell Membrane
35. Adenosine receptor A2b (Adora2b) + Guanosine triphosphate => Guanosine diphosphate + Unknown + Guanine nucleotide-binding protein gamma-beta (Gngt1, Gnb1) + Adenosine receptor A2b (Adora2b); catalysed by Guanine nucleotide-binding protein alpha-beta-gamma (Gngt1, Gnas, Gnb1); in Cytosol
36. Unknown + Adenylate cyclase type 2 (Adcy2) => Unknown + Adenylate cyclase type 2 (Adcy2) (the change is not specified); in Cytosol

## Linked pathways
Coronary artery vasodilation in the heart via cAMP; Apoptosis via Bcl2-associated agonist of cell death; Regulation of glutamate and Dopamine release in the brain via cAMP

## References
PMID 8157966, PMID 16141072, PMID 19468303, PMID 15489334, PMID 19144319, PMID 11913780, PMID 21183079, PMID 2826231, PMID 3092218, PMID 12693553